Organism: Inhella crocodyli. Proteins placed by automatic annotation (unreviewed entries).

Member: aconitate hydratase (EC 4.2.1.3); 2-methylisocitrate dehydratase (EC 4.2.1.99). Genes: acnB (EOD73_01215, A0A3S2XYF6)
  citrate = D-threo-isocitrate [RHEA:10336]
  (2S,3R)-3-hydroxybutane-1,2,3-tricarboxylate = 2-methyl-cis-aconitate + H2O [RHEA:17941]

Pathway: propanoate degradation (organic acid metabolism) in Inhella crocodyli.
